Acetyl-CoA biosynthesis in Cellulomonas flavigena DSM 20109

Class: Metabolic intermediate biosynthesis. Proteins placed by automatic annotation (unreviewed entries).

Sub-pathway: acetyl-CoA from acetate
Step 1 of 2: acetate kinase (EC 2.7.2.1). Genes: ackA (Cfla_2578, D5UIC1)
  acetate + ATP = acetyl phosphate + ADP [RHEA:11352]
Step 2 of 2: phosphate acetyltransferase (EC 2.3.1.8). Genes: Cfla_2577 (D5UIC0)
  acetyl-CoA + phosphate = acetyl phosphate + CoA [RHEA:19521]
